Amino acid metabolism > biosynthesis > glutamate family > glutamate-derived amino acids > proline > alternative pathway
Eucalyptus grandis, MapMan bin assignment (PLAZA 5.0)

Identifier: 4.1.1.1.4.2
Parent bin: Amino acid metabolism > biosynthesis > glutamate family > glutamate-derived amino acids > proline
Child terms with annotated genes: Amino acid metabolism > biosynthesis > glutamate family > glutamate-derived amino acids > proline > alternative pathway > ornithine aminotransferase (1)

Amino acid metabolism > biosynthesis > glutamate family > glutamate-derived amino acids > proline > alternative pathway > ornithine aminotransferase (1):
LOC104440782
